Organism: Helianthus annuus
Source: MapMan bin assignment (PLAZA 5.0)

Genes assigned to this bin (5):
HanXRQChr10g0309011, HanXRQChr10g0311481, HanXRQChr12g0358461, HanXRQChr12g0359911, HanXRQChr17g0559741

MapMan bin: Cell wall organisation > hemicellulose > heteromannan > biosynthesis > mannan biosynthesis accessory protein
Identifier: 21.2.3.1.2
Parent bin: Cell wall organisation > hemicellulose > heteromannan > biosynthesis
